Peroxisome - Pandoraea faecigallinarum
KEGG pathway pfg04146
Organism: Pandoraea faecigallinarum (Prokaryotes > Bacteria > Betaproteobacteria > Pandoraea)
Derived from the reference map by orthology, which does not show that the pathway is active here.
Class: Cellular Processes > Transport and catabolism

## Genes
  AB870_19265: carnitine dehydratase [K01796; EC 5.1.99.4]
  AB870_00895: long-chain fatty acid--CoA ligase [K01897; EC 6.2.1.3]
  AB870_02200: long-chain fatty acid--CoA ligase [K01897; EC 6.2.1.3]
  AB870_04785: long-chain-fatty-acid--CoA ligase [K01897; EC 6.2.1.3]
  AB870_06500: long-chain fatty acid--CoA ligase [K01897; EC 6.2.1.3]
  AB870_17320: malonyl-CoA decarboxylase [K01578; EC 4.1.1.9]
  AB870_04535: serine--glyoxylate aminotransferase [K00830; EC 2.6.1.44, 2.6.1.45, 2.6.1.51]
  AB870_13905: hypothetical protein [K00273; EC 1.4.3.3]
  AB870_03685: isocitrate dehydrogenase (NADP(+)) [K00031; EC 1.1.1.42]
  AB870_06365: NADP-dependent isocitrate dehydrogenase [K00031; EC 1.1.1.42]
  AB870_13290: hydroxymethylglutaryl-CoA lyase [K01640; EC 4.1.3.4]
  AB870_13025: catalase [K03781; EC 1.11.1.6]
  AB870_15825: catalase [K03781; EC 1.11.1.6]
  AB870_22600: catalase HPII [K03781; EC 1.11.1.6]
  AB870_06395: superoxide dismutase [K04564; EC 1.15.1.1]
